XMP biosynthesis via de novo pathway in Paracoccus denitrificans PD1222

Class: Purine metabolism. Proteins placed by automatic annotation (unreviewed entries).

Sub-pathway: XMP from IMP
Step 1 of 1: IMP dehydrogenase (EC 1.1.1.205). Genes: guaB (Pden_0592, A1AZL0)
  IMP + NAD(+) + H2O = XMP + NADH + H(+) [RHEA:11708]
